Phospholipid metabolism in Paraburkholderia graminis C4D1M

Class: Lipid metabolism. Proteins placed by automatic annotation (unreviewed entries).

Member: acyl phosphate:glycerol-3-phosphate acyltransferase (EC 2.3.1.275). Genes: plsY (BgramDRAFT_3482, B1G274)
  an acyl phosphate + sn-glycerol 3-phosphate = a 1-acyl-sn-glycero-3-phosphate + phosphate [RHEA:34075]
Member: phosphate acyltransferase (EC 2.3.1.274). Genes: plsX (BgramDRAFT_5363, B1G7Q5)
  a fatty acyl-[ACP] + phosphate = an acyl phosphate + holo-[ACP] [RHEA:42292]
